Lipids in Pseudoduganella violaceinigra DSM 15887
Subsystem of EMBL GEMs Pseudoduganella violaceinigra DSM 15887, a genome-scale metabolic model of Pseudoduganella violaceinigra DSM 15887. It holds 6 reactions and 4 genes.
The model file names no subsystems; reactions are grouped by the subsystem or pathway that their identifiers have in BiGG, VMH, KEGG or MetaCyc, so a group may be only a fragment of its pathway.

reaction | equation | compartment | EC | gene rule | PMID
ACACT5r_1: Acetyl CoA C acyltransferase  decanoyl CoA | Acetyl-CoA + Decanoyl CoA ⇌ 3-Oxododecanoyl-CoA + Coenzyme A | cytosol | 2.3.1.16 | WP_028101546.1 | -
ACACT6r_1: Acetyl CoA C acyltransferase  dodecanoyl CoA | Acetyl-CoA + Dodecanoyl CoA n C120CoA ⇌ 3-Oxotetradecanoyl-CoA + Coenzyme A | cytosol | - | WP_028101546.1 | -
ACOAD20: Acyl CoA dehydrogenase  2 methylbutnoyl CoA | O2 + 2 2-Methylbutanoyl-CoA → 2 H2O + 2 Trans-2-Methylbut-2-enoyl-CoA | cytosol | 1.3.99.2 | WP_028100390.1 | -
ACOAD4_1: Acyl CoA dehydrogenase  decanoyl CoA | Nicotinamide adenine dinucleotide + Decanoyl CoA ⇌ Trans-Dec-2-enoyl-CoA + H+ + Nicotinamide adenine dinucleotide - reduced | cytosol | 1.1.1, 1.3.99.3 | WP_028100792.1 | -
ACOAD5_1: Acyl CoA dehydrogenase  dodecanoyl CoA | Nicotinamide adenine dinucleotide + Dodecanoyl CoA n C120CoA ⇌ H+ + Nicotinamide adenine dinucleotide - reduced + Trans Dodec 2 enoyl CoA | cytosol | - | WP_028100792.1 | -
HACOADr: 3 hydroxyacyl CoA dehydrogenase | Nicotinamide adenine dinucleotide + 3-Hydroxy-2-methylpropanoate → H+ + Nicotinamide adenine dinucleotide - reduced + S Methylmalonate semialdehyde | cytosol | - | WP_028101548.1 | -